coenzyme A biosynthesis II (eukaryotic) in Undaria pinnatifida
Subsystem of phaeogem Undaria pinnatifida, a genome-scale metabolic model of Undaria pinnatifida. It holds 4 reactions and 9 genes.

reaction | equation | compartment | EC | gene rule | PMID
RXN66-555: (R)-4'-Phosphopantothenate:L-cysteine ligase | (R)-4'-phosphopantothenate + L-cysteine + ATP → H+ + (R)-4'-phosphopantothenoyl-L-cysteine + diphosphate + AMP | cytosol | - | UNPIN0286CG0080 | -
P-PANTOCYSDECARB-RXN: N-[(R)-4'-Phosphopantothenoyl]-L-cysteine carboxy-lyase | H+ + (R)-4'-phosphopantothenoyl-L-cysteine → 4'-phosphopantetheine + CO2 | cytosol | - | (UNPIN0043CG0430) or (UNPIN0249CG0070) or (UNPIN0591CG0080) or (UNPIN1244CG0020) | -
PANTEPADENYLYLTRAN-RXN: ATP:pantetheine-4'-phosphate adenylyltransferase | H+ + 4'-phosphopantetheine + ATP → 3'-dephospho-CoA + diphosphate | cytosol | - | (UNPIN0078CG0220) or (UNPIN0012CG0570) or (UNPIN0024CG0540) or (UNPIN0024CG0540 and UNPIN0024CG0530) | -
DEPHOSPHOCOAKIN-RXN: ATP:dephospho-CoA 3'-phosphotransferase | 3'-dephospho-CoA + ATP → CoA + ADP + H+ | cytosol | - | (UNPIN0078CG0220) or (UNPIN0012CG0570) | -

Genes: UNPIN0078CG0220, UNPIN0012CG0570, UNPIN0043CG0430, UNPIN0249CG0070, UNPIN0591CG0080, UNPIN1244CG0020, UNPIN0024CG0540, UNPIN0024CG0530, UNPIN0286CG0080